Pentose and glucuronate interconversions in Cutibacterium acnes ERR2221340
Subsystem of AGORA2 Cutibacterium acnes ERR2221340, a genome-scale metabolic model of Cutibacterium acnes ERR2221340, version 2.01. It holds 6 reactions and 6 genes.

reaction | equation | compartment | EC | gene rule | PMID
glucuronate isomerase (D-glucuronate) | D-glucuronate <-> D-Fructuronate | cytosol | 5.3.1.12 | ERR2221340.contigs.RAST.CDS.1091 | -
Mannonate oxidoreductase | D-Mannonate + NAD+ <-> D-Fructuronate + H+ + NADH | cytosol | 1.1.1.57 | ERR2221340.contigs.RAST.CDS.1090 | -
glucuronate isomerase (D-galacturonate) | D-Galacturonate <-> D-Tagaturonate | cytosol | 5.3.1.12 | ERR2221340.contigs.RAST.CDS.1091 | -
D-mannonate hydrolyase | D-Mannonate -> 2-Dehydro-3-deoxy-D-gluconate + H2O | cytosol | 4.2.1.8 | ERR2221340.contigs.RAST.CDS.1089 | -
2-dehydro-3-deoxygluconokinase | 2-Dehydro-3-deoxy-D-gluconate + ATP -> 2-Dehydro-3-deoxy-D-gluconate 6-phosphate + ADP + H+ | cytosol | 2.7.1.178, 2.7.1.45 | ERR2221340.contigs.RAST.CDS.1508 | -
L-ribulose-phosphate 4-epimerase | L-Ribulose 5-phosphate <-> D-xylulose 5-phosphate(2-) | cytosol | 5.1.3.4 | ERR2221340.contigs.RAST.CDS.2250 or ERR2221340.contigs.RAST.CDS.1086 | -

Genes: ERR2221340.contigs.RAST.CDS.1508, ERR2221340.contigs.RAST.CDS.1091, ERR2221340.contigs.RAST.CDS.1090, ERR2221340.contigs.RAST.CDS.1089, ERR2221340.contigs.RAST.CDS.2250, ERR2221340.contigs.RAST.CDS.1086